3',5'-cyclic AMP degradation in Bucorvus abyssinicus

Class: Purine metabolism. Proteins placed by automatic annotation (unreviewed entries).

Sub-pathway: AMP from 3',5'-cyclic AMP
Step 1 of 1: 3',5'-cyclic-AMP phosphodiesterase (EC 3.1.4.53). Genes: Pde4d (BUCABY_R02821, A0A7K4Y7L7), Pde4b_0 (BUCABY_R07374, A0A7K4YIJ4), Pde4b_1 (BUCABY_R01641, A0A7K4YNC2), Pde8b (BUCABY_R06851, A0A7K4Z853)
  3',5'-cyclic AMP + H2O = AMP + H(+) [RHEA:25277]
